Organism: Mus musculus
Source: Rat Genome Database disease ontology annotations
Evidence codes: ISO sequence orthology

Genes annotated directly (1):
- Kmt2e (lysine (K)-specific methyltransferase 2E): ISO from OMIM; ISO from ClinVar PMID:25741868

Disease: O'Donnell-Luria-Rodan Syndrome
A neurodevelopmental disorder characterized by global developmental delay, speech delay, variably delayed intellectual development, and subtle dysmorphic features.
Identifier: DOID:9001969
Synonyms: KMT2E-RELATED CONDITION; ODLURO
Parent terms: is a syndrome; is a Neurodevelopmental Disorders
